# Protein translocation > mitochondrion > outer mitochondrion membrane SAM insertion system

Organism: Magnolia biondii
Source: MapMan bin assignment (PLAZA 5.0)

Protein translocation > mitochondrion > outer mitochondrion membrane SAM insertion system > component SAM/Tob55 (1):
MBI15_g21767_MAGBIO

Protein translocation > mitochondrion > outer mitochondrion membrane SAM insertion system > component Metaxin (1):
MBI13_g31546_MAGBIO

Identifier: 23.2.2
Parent bin: Protein translocation > mitochondrion
Child terms with annotated genes: Protein translocation > mitochondrion > outer mitochondrion membrane SAM insertion system > component SAM/Tob55 (1); Protein translocation > mitochondrion > outer mitochondrion membrane SAM insertion system > component Metaxin (1)
